Tricarboxylic acid cycle in Lentilactobacillus parafarraginis F0439

Class: Carbohydrate metabolism. Proteins placed by automatic annotation (unreviewed entries).

Sub-pathway: (S)-malate from fumarate
Step 1 of 1: fumarate hydratase (EC 4.2.1.2). Genes: fumC (HMPREF9103_00473, G9ZL75)
  (S)-malate = fumarate + H2O [RHEA:12460]

Sub-pathway: isocitrate from oxaloacetate
Step 1 of 2: citrate synthase (unknown stereospecificity) (EC 2.3.3.16); citrate (Si)-synthase (EC 2.3.3.1). Genes: HMPREF9103_03165 (G9ZTT0)
  oxaloacetate + acetyl-CoA + H2O = citrate + CoA + H(+) [RHEA:16845]
Step 2 of 2: aconitate hydratase (EC 4.2.1.3). Genes: HMPREF9103_03164 (G9ZTS9)
  citrate = D-threo-isocitrate [RHEA:10336]
